Organism: Saccharum spontaneum
Source: MapMan bin assignment (PLAZA 5.0)

Subgroup 1 (15):
Sspon.03G0003310-1A Sspon.03G0003310-2B Sspon.03G0003310-3C Sspon.03G0003310-4D Sspon.03G0006260-1A Sspon.03G0006260-2B Sspon.03G0006260-3C Sspon.03G0006260-4D Sspon.07G0014610-1A Sspon.07G0014610-2B Sspon.07G0014610-3C Sspon.07G0014640-4D Sspon.07G0022710-1B Sspon.07G0022710-2C Sspon.07G0022710-3D

Subgroup 2 (19):
Sspon.01G0032690-1A Sspon.01G0032690-1P Sspon.01G0032690-2B Sspon.01G0032690-3D Sspon.02G0050710-1C Sspon.02G0050710-2D Sspon.02G0050720-1C Sspon.03G0028190-1B Sspon.03G0028190-1P Sspon.03G0028190-2C Sspon.04G0028760-1B Sspon.04G0028760-1P Sspon.04G0028760-2D Sspon.05G0021920-1B Sspon.05G0021920-2D Sspon.05G0037180-1D Sspon.05G0037180-1P Sspon.08G0018570-1B Sspon.08G0018570-2C

Subgroup 3 (30):
Sspon.06G0009450-1A, Sspon.01G0012770-2B, Sspon.01G0003840-1P, Sspon.01G0003840-1A, Sspon.01G0023190-4D, Sspon.01G0012770-1P, Sspon.03G0030980-1B, Sspon.01G0051510-2D, Sspon.05G0028510-1T, Sspon.01G0023190-2B, Sspon.01G0012770-4D, Sspon.02G0029660-2B, Sspon.01G0012770-3C, Sspon.03G0005740-2B, Sspon.03G0005740-1A, Sspon.01G0003840-4D, Sspon.01G0023190-1A, Sspon.01G0012770-1A, Sspon.01G0023190-1P, Sspon.07G0025010-2D, Sspon.01G0003840-3C, Sspon.05G0028510-1B, Sspon.01G0051510-1C, Sspon.06G0009450-2D, Sspon.07G0025010-1B,
Sspon.01G0023190-3C, Sspon.02G0029660-4D, Sspon.05G0028510-2C, Sspon.03G0030960-1B, Sspon.02G0029660-1A

MapMan bin: Multi-process regulation > Rop-GTPase regulatory system > ROP GTPase effector activities
Identifier: 27.4.5
Parent bin: Multi-process regulation > Rop-GTPase regulatory system
Child terms with annotated genes: Multi-process regulation > Rop-GTPase regulatory system > ROP GTPase effector activities > GTPase effector (RIP) (15); Multi-process regulation > Rop-GTPase regulatory system > ROP GTPase effector activities > GTPase effector (RIC) (19); Multi-process regulation > Rop-GTPase regulatory system > ROP GTPase effector activities > GTPase effector (BDR) (30)
